superpathway of L-isoleucine biosynthesis I

Organism: Lactuca sativa
Source: LettuceCyc enzyme list, placed on PMN pathways by enzyme name (computationally predicted pathway/genome database)

Identifier: PWY-3001
Pathway class: L-isoleucine Biosynthesis
Sub-pathways: L-isoleucine biosynthesis I (from threonine); L-threonine biosynthesis; L-homoserine biosynthesis; L-aspartate biosynthesis
Linked pathways: oxaloacetate -> TCA cycle I (prokaryotic)
Evidence in the reference record: computational

Summary (from the reference record of this pathway):
In AraCyc: This pathway has been computationally predicted to exist in Arabidopsis thaliana and has been filtered through a preliminary screen of human curation, during which it was assessed, based on various cues found in the literature (e.g.: chemical compounds found in Arabidopsis; mention of pathway/reactions), that the pathway might be relevant in Arabidopsis. Nevertheless, its existence in Arabidopsis requires to be experimentally ascertained. Further curation will ensue to confirm the first pass of validation.

Reactions in order:
[L-aspartate biosynthesis]
1. oxaloacetate + L-glutamate <=> L-aspartate + 2-oxoglutarate (EC 2.6.1.1; ASPAMINOTRANS-RXN)
   enzyme: aspartate transaminase, encoded by LSAT_1_V5_GN_5_33281, LSAT_1_V5_GN_5_103541, LSAT_1_V5_GN_4_26660, LSAT_1_V5_GN_6_18741, LSAT_1_V5_GN_4_141381, LSAT_1_V5_GN_9_82681, LSAT_1_V5_GN_2_111381, LSAT_1_V5_GN_4_141440
[L-homoserine biosynthesis]
2. L-aspartate + ATP => L-aspartyl-4-phosphate + ADP (EC 2.7.2.4; ASPARTATEKIN-RXN)
   enzyme: aspartate kinase, encoded by LSAT_1_V5_GN_0_22641, LSAT_1_V5_GN_4_107960, LSAT_1_V5_GN_4_118220, LSAT_1_V5_GN_2_94981
3. L-aspartyl-4-phosphate + NADPH + H+ <=> L-aspartate 4-semialdehyde + phosphate + NADP+ (EC 1.2.1.11; ASPARTATE-SEMIALDEHYDE-DEHYDROGENASE-RXN)
   enzyme: aspartate-semialdehyde dehydrogenase, encoded by LSAT_1_V5_GN_8_35340
4. L-aspartate 4-semialdehyde + NAD(P)H + H+ => L-homoserine + NAD(P)+ (EC 1.1.1.3; HOMOSERDEHYDROG-RXN)
   enzyme: homoserine dehydrogenase, encoded by LSAT_1_V5_GN_4_106380, LSAT_1_V5_GN_4_118240, LSAT_1_V5_GN_6_79520, LSAT_1_V5_GN_6_29841, LSAT_1_V5_GN_1_5600, LSAT_1_V5_GN_1_5060, LSAT_1_V5_GN_4_107960, LSAT_1_V5_GN_4_118220, LSAT_1_V5_GN_4_118581
[L-threonine biosynthesis]
5. L-homoserine + ATP => H+ + O-phospho-L-homoserine + ADP (EC 2.7.1.39; HOMOSERKIN-RXN)
   enzyme: homoserine kinase, encoded by LSAT_1_V5_GN_2_1161, LSAT_1_V5_GN_4_71321, LSAT_1_V5_GN_8_121420
6. O-phospho-L-homoserine + H2O => phosphate + L-threonine (EC 4.2.3.1; THRESYN-RXN)
   enzyme: threonine synthase, encoded by LSAT_1_V5_GN_5_141661, LSAT_1_V5_GN_5_21680
[L-isoleucine biosynthesis I (from threonine)]
7. L-threonine => (Z)-2-aminobutenoate + H2O (RXN-15122)
   enzyme: threonine deaminase, encoded by LSAT_1_V5_GN_6_29060, LSAT_1_V5_GN_1_51101, LSAT_1_V5_GN_9_65501
8. (Z)-2-aminobutenoate => 2-iminobutanoate (RXN-15121; spontaneous)
9. 2-iminobutanoate + H2O => 2-oxobutanoate + ammonium (EC 3.5.99.10; RXN-15123; spontaneous)
   follows step 7
10. H+ + pyruvate + 2-oxobutanoate => (S)-2-aceto-2-hydroxybutanoate + CO2 (EC 2.2.1.6; ACETOOHBUTSYN-RXN)
   no enzyme is linked to this step in the database
   follows step 7
11. H+ + (S)-2-aceto-2-hydroxybutanoate + NADPH => (R)-2,3-dihydroxy-3-methylpentanoate + NADP+ (EC 1.1.1.86; ACETOOHBUTREDUCTOISOM-RXN)
   no enzyme is linked to this step in the database
12. (R)-2,3-dihydroxy-3-methylpentanoate => (3S)-3-methyl-2-oxopentanoate + H2O (EC 4.2.1.9; DIHYDROXYMETVALDEHYDRAT-RXN)
   no enzyme is linked to this step in the database
13. L-glutamate + (3S)-3-methyl-2-oxopentanoate => L-isoleucine + 2-oxoglutarate (EC 2.6.1.42; BRANCHED-CHAINAMINOTRANSFERILEU-RXN)
   no enzyme is linked to this step in the database

Genes (28): LSAT_1_V5_GN_5_33281, LSAT_1_V5_GN_5_103541, LSAT_1_V5_GN_4_26660, LSAT_1_V5_GN_6_18741, LSAT_1_V5_GN_4_141381, LSAT_1_V5_GN_9_82681, LSAT_1_V5_GN_2_111381, LSAT_1_V5_GN_4_141440, LSAT_1_V5_GN_0_22641, LSAT_1_V5_GN_4_107960, LSAT_1_V5_GN_4_118220, LSAT_1_V5_GN_2_94981, LSAT_1_V5_GN_8_35340, LSAT_1_V5_GN_4_106380, LSAT_1_V5_GN_4_118240, LSAT_1_V5_GN_6_79520, LSAT_1_V5_GN_6_29841, LSAT_1_V5_GN_1_5600, LSAT_1_V5_GN_1_5060, LSAT_1_V5_GN_4_118581, LSAT_1_V5_GN_2_1161, LSAT_1_V5_GN_4_71321, LSAT_1_V5_GN_8_121420, LSAT_1_V5_GN_5_141661, LSAT_1_V5_GN_5_21680, LSAT_1_V5_GN_6_29060, LSAT_1_V5_GN_1_51101, LSAT_1_V5_GN_9_65501
